Organism: Zea mays CML69
Source: MaizeGDB_E2P2_CML69 E2P2 pathway table (computationally predicted pathway/genome database)

Steps:
1. H+ + pyruvate => acetaldehyde + CO2 (EC 4.1.1.1)
   enzyme: pyruvate decarboxylase, encoded by Zm00020ab014120, Zm00020ab065250, Zm00020ab178520, Zm00020ab335850, Zm00020ab341090, Zm00020ab356890

Genes (6): Zm00020ab014120, Zm00020ab065250, Zm00020ab178520, Zm00020ab335850, Zm00020ab341090, Zm00020ab356890

This is the pathway acetaldehyde biosynthesis II

Identifier: PWY-6330
Synonyms: PDH-bypass; ligt-dark transition acetaldehyde biosynthesis
Pathway class: Acetaldehyde Biosynthesis; Phytoalexin Biosynthesis
Expected taxonomic range: Viridiplantae
Expected taxonomic range: Viridiplantae
References: PMID 19698964, 16666209, 16665586, 19538397

Summary (from the reference record of this pathway):
Acetaldehyde is one of the products that are released by plants into the atmosphere. This compound is reactive and of immense interest to atmospheric chemists, who are not able to account for large amounts of biogenic acetaldehyde [PMID 19538397]. Two models that explain the biosynthesis of acetaldehyde have been proposed. According to the model depicted here, which is related to light-dark transition, acetaldehyde is produced as a correction for imbalance in the cytosolic and mitochondrial pyruvate concentrations. This pathway premises on the hypothesis that the acetaldehyde is synthesized in the leaf itself by the action of tissue localized pyruvate decarboxylase, which is usually present in the leaf veins and petioles [PMID 19698964]. This pathway is similar to the (pyruvate dehydrogenase) PDH-bypass pathway for acetaldehyde that has been studied in the context of pollen development.
